Organism: Georgenia muralis. Proteins placed by automatic annotation (unreviewed entries).

Sub-pathway: 7,8-dihydroneopterin triphosphate from GTP
Step 1 of 1: GTP cyclohydrolase I (EC 3.5.4.16). Genes: folE (EDD32_1860, A0A3N4Z849)
  GTP + H2O = 7,8-dihydroneopterin 3'-triphosphate + formate + H(+) [RHEA:17473]

Pathway: 7,8-dihydroneopterin triphosphate biosynthesis (cofactor biosynthesis) in Georgenia muralis.
